Protein modification > phosphorylation > TKL protein kinase superfamily > LRR-XIII protein kinase families
Actinidia chinensis, MapMan bin assignment (PLAZA 5.0)

Identifier: 18.4.1.13
Parent bin: Protein modification > phosphorylation > TKL protein kinase superfamily
Child terms with annotated genes: Protein modification > phosphorylation > TKL protein kinase superfamily > LRR-XIII protein kinase families > protein kinase (LRR-XIIIa) (4); Protein modification > phosphorylation > TKL protein kinase superfamily > LRR-XIII protein kinase families > protein kinase (LRR-XIIIb) (2)

Protein modification > phosphorylation > TKL protein kinase superfamily > LRR-XIII protein kinase families > protein kinase (LRR-XIIIa) (4):
Actinidia03320, Actinidia04924, Actinidia12615, Actinidia37660

Protein modification > phosphorylation > TKL protein kinase superfamily > LRR-XIII protein kinase families > protein kinase (LRR-XIIIb) (2):
- Actinidia13547
- Actinidia25688
